Uimc1
Organism: Mus musculus (translated from human by orthology)
Evidence: text mining, prediction, high-throughput screens or automatic expansion of pathway diagrams; not curated as such by hand
Identifier: Q5U5Q9
Protein name: BRCA1-A complex subunit RAP80

Text-mined or predicted regulation:
- Phosphorylation at Ser689 by Ccnb1 [Sparser; PMID 28569838]